Organism: Capsella rubella
Source: PlantRegMap
Method: promoter scan with the factor's binding motif, no further support

Genes with the motif in their promoter (166):
Carubv10003856m.g, Carubv10018478m.g, Carubv10003291m.g, Carubv10024555m.g, Carubv10027758m.g, Carubv10001020m.g, Carubv10006768m.g, Carubv10000587m.g, Carubv10027408m.g, Carubv10021273m.g, Carubv10019057m.g, Carubv10006481m.g, Carubv10026099m.g, Carubv10004973m.g, Carubv10015265m.g, Carubv10013853m.g, Carubv10014148m.g, Carubv10011942m.g, Carubv10027537m.g, Carubv10017713m.g, Carubv10000749m.g, Carubv10004950m.g, Carubv10015678m.g, Carubv10007087m.g, Carubv10018318m.g,
Carubv10003067m.g, Carubv10001237m.g, Carubv10008728m.g, Carubv10027285m.g, Carubv10027810m.g, Carubv10005051m.g, Carubv10014379m.g, Carubv10020858m.g, Carubv10019751m.g, Carubv10012240m.g, Carubv10013465m.g, Carubv10016973m.g, Carubv10004815m.g, Carubv10028403m.g, Carubv10010298m.g, Carubv10022281m.g, Carubv10012256m.g, Carubv10018397m.g, Carubv10007226m.g, Carubv10014783m.g, Carubv10003392m.g, Carubv10020164m.g, Carubv10023923m.g, Carubv10020611m.g, Carubv10020944m.g,
Carubv10018802m.g, Carubv10024477m.g, Carubv10018159m.g, Carubv10002689m.g, Carubv10001335m.g, Carubv10014485m.g, Carubv10018192m.g, Carubv10002126m.g, Carubv10024466m.g, Carubv10013988m.g, Carubv10015237m.g, Carubv10000649m.g, Carubv10014257m.g, Carubv10006528m.g, Carubv10024581m.g, Carubv10026439m.g, Carubv10008183m.g, Carubv10024247m.g, Carubv10020166m.g, Carubv10003133m.g, Carubv10017672m.g, Carubv10005043m.g, Carubv10022654m.g, Carubv10018930m.g, Carubv10001302m.g,
Carubv10026191m.g, Carubv10004194m.g, Carubv10023152m.g, Carubv10026319m.g, Carubv10020167m.g, Carubv10007800m.g, Carubv10022018m.g, Carubv10020445m.g, Carubv10017476m.g, Carubv10000228m.g, Carubv10003369m.g, Carubv10021652m.g, Carubv10020932m.g, Carubv10003640m.g, Carubv10020637m.g, Carubv10023950m.g, Carubv10009862m.g, Carubv10008933m.g, Carubv10004391m.g, Carubv10018492m.g, Carubv10007351m.g, Carubv10012536m.g, Carubv10003779m.g, Carubv10010110m.g, Carubv10000822m.g,
Carubv10015873m.g, Carubv10022334m.g, Carubv10022224m.g, Carubv10024878m.g, Carubv10022645m.g, Carubv10018259m.g, Carubv10026073m.g, Carubv10024871m.g, Carubv10018628m.g, Carubv10010383m.g, Carubv10010915m.g, Carubv10017383m.g, Carubv10018106m.g, Carubv10022710m.g, Carubv10003152m.g, Carubv10006519m.g, Carubv10006700m.g, Carubv10002029m.g, Carubv10004434m.g, Carubv10025280m.g, Carubv10006169m.g, Carubv10016604m.g, Carubv10021520m.g, Carubv10028646m.g, Carubv10026925m.g,
Carubv10018092m.g, Carubv10022397m.g, Carubv10004863m.g, Carubv10021683m.g, Carubv10005141m.g, Carubv10026894m.g, Carubv10025645m.g, Carubv10014841m.g, Carubv10012917m.g, Carubv10011535m.g, Carubv10013596m.g, Carubv10022670m.g, Carubv10017806m.g, Carubv10015568m.g, Carubv10008274m.g, Carubv10009903m.g, Carubv10001301m.g, Carubv10024552m.g, Carubv10012707m.g, Carubv10021179m.g, Carubv10011918m.g, Carubv10021320m.g, Carubv10020294m.g, Carubv10023788m.g, Carubv10013323m.g,
Carubv10023403m.g, Carubv10000579m.g, Carubv10024222m.g, Carubv10015645m.g, Carubv10027371m.g, Carubv10017651m.g, Carubv10002826m.g, Carubv10012706m.g, Carubv10019906m.g, Carubv10004940m.g, Carubv10019041m.g, Carubv10000287m.g, Carubv10023998m.g, Carubv10017386m.g, Carubv10008178m.g, Carubv10019599m.g

Regulon: Carubv10009423m.g targets
